Hormone signaling, transport, and metabolism

Organism: Ipomoea triloba
Source: Plant Reactome R-ITR-2744341

Inferred computationally, by protein orthology, from the curated rice pathway; names of forms and residue numbers follow that pathway's proteins.

Parent pathway: Metabolism and regulation
Child pathways:
- Strigolactone biosynthesis (followed by: Strigolactone signaling)
- Strigolactone signaling
- IAA biosynthesis I
- IAA biosynthesis II
- IAA biosynthesis VI (via indole-3-acetamide)
- Brassinosteroid biosynthesis II
- Trans-zeatin biosynthesis
- Cytokinins 7-N-glucoside biosynthesis
- Cytokinins 9-N-glucoside biosynthesis
- Cytokinins-O-glucoside biosynthesis
- Jasmonic acid biosynthesis
- Jasmonic acid signaling
- GA12 biosynthesis
- Gibberellin biosynthesis I (non C-3, non C-13 hydroxylation)
- Gibberellin biosynthesis II (early C-3 hydroxylation)
- Gibberellin biosynthesis III (early C-13 hydroxylation)
- ABA biosynthesis and mediated signaling
- Abscisic acid homeostasis
- Ethylene biosynthesis and signaling
- Brassinosteroid signaling
- Gibberellin signaling
- Salicylic acid signaling
- Auxin signalling
- Auxin transport

Genes (sub-pathways included) (302): LOC115995609, LOC115995763, LOC115996212, LOC115996425, LOC115996574, LOC115996653, LOC115996695, LOC115996700, LOC115996829, LOC115996867, LOC115996900, LOC115997057, LOC115997074, LOC115997242, LOC115997316, LOC115997318, LOC115997319, LOC115997412, LOC115997558, LOC115997883, LOC115998031, LOC115998543, LOC115998623, LOC115998803, LOC115999014, LOC115999030, LOC115999035, LOC115999136, LOC115999540, LOC115999636, LOC115999779, LOC115999979, LOC116000463, LOC116000962, LOC116000992, LOC116001215, LOC116001805, LOC116001883, LOC116002067, LOC116002095, LOC116002112, LOC116002128, LOC116002137, LOC116002479, LOC116002540, LOC116002657, LOC116002801, LOC116002811, LOC116002934, LOC116003068, LOC116003616, LOC116004079, LOC116004087, LOC116004194, LOC116004198, LOC116004290, LOC116004451, LOC116004522, LOC116004536, LOC116004547, LOC116004603, LOC116004605, LOC116004628, LOC116004786, LOC116004872, LOC116005080, LOC116005288, LOC116005322, LOC116005599, LOC116006150, LOC116006226, LOC116006352, LOC116006641, LOC116006804, LOC116006807, LOC116006810, LOC116006812, LOC116006914, LOC116007045, LOC116007235, LOC116007240, LOC116007311, LOC116007386, LOC116007402, LOC116007455, LOC116007506, LOC116007593, LOC116007596, LOC116009628, LOC116009747, LOC116009935, LOC116009936, LOC116009992, LOC116010113, LOC116010135, LOC116010221, LOC116010269, LOC116010270, LOC116010356, LOC116010363, LOC116010384, LOC116010514, LOC116011063, LOC116011099, LOC116011215, LOC116011256, LOC116011280, LOC116011296, LOC116011714, LOC116011790, LOC116011818, LOC116011835, LOC116011942, LOC116012196, LOC116012657, LOC116012683, LOC116012703, LOC116012987, LOC116013306, LOC116013391, LOC116013507, LOC116013584, LOC116013797, LOC116013968, LOC116014001, LOC116014002, LOC116014004, LOC116014059, LOC116014061, LOC116014081, LOC116014161, LOC116014164, LOC116014264, LOC116014352, LOC116014361, LOC116014683, LOC116014815, LOC116015001, LOC116015414, LOC116015524, LOC116015544, LOC116015588, LOC116016255, LOC116016468, LOC116016517, LOC116016583, LOC116016631, LOC116016657, LOC116016743, LOC116016759, LOC116016762, LOC116017289, LOC116017486, LOC116017643, LOC116017718, LOC116017866, LOC116018306, LOC116018925, LOC116019035, LOC116019302, LOC116019329, LOC116019618, LOC116019655, LOC116019768, LOC116019805, LOC116019846, LOC116019898, LOC116020097, LOC116020529, LOC116020888, LOC116020922, LOC116020985, LOC116020999, LOC116021072, LOC116021608, LOC116021759, LOC116022007, LOC116022078, LOC116022104, LOC116022110, LOC116022278, LOC116022336, LOC116022353, LOC116022505, LOC116022527, LOC116022792, LOC116022933, LOC116022950, LOC116022977, LOC116023321, LOC116023769, LOC116023777, LOC116023781, LOC116024530, LOC116024975, LOC116024976, LOC116025202, LOC116025226, LOC116025265, LOC116025298, LOC116025352, LOC116025478, LOC116025624, LOC116025661, LOC116025683, LOC116025935, LOC116025966, LOC116026167, LOC116026265, LOC116026872, LOC116027222, LOC116027243, LOC116027322, LOC116027471, LOC116027497, LOC116027564, LOC116027663, LOC116027782, LOC116027810, LOC116027932, LOC116027957, LOC116028092, LOC116028361, LOC116028387, LOC116028433, LOC116028541, LOC116028605, LOC116028963, LOC116029204, LOC116029280, LOC116029376, LOC116029403, LOC116029416, LOC116029506, LOC116029507, LOC116029508, LOC116029548, LOC116030323, LOC116030409, LOC116030459, LOC116030480, LOC116030497, LOC116030630, LOC116030671, LOC116030760, LOC116030857, LOC116030881, LOC116030905, LOC116031044, LOC116031421, LOC116031448, LOC116031717, LOC116031792, LOC116031964, LOC116031993, LOC116032121, LOC116032135, LOC116032209, LOC116032288, LOC116032325, LOC116032510, LOC116032634, LOC116033521, LOC116033592, LOC116033944, itb01g20460, itb01g28910, itb02g12910, itb02g15820, itb02g17890, itb02g21330, itb03g01210, itb03g04730, itb03g04750, itb03g04760, itb03g05340, itb03g19750, itb03g27620, itb03g28970, itb04g00920, itb04g05620, itb04g08650, itb06g08540, itb06g11850, itb06g13110, itb06g22250, itb07g02440, itb07g16970, itb07g19550, itb08g01330, itb08g08950, itb09g02600, itb09g10260, itb09g12130, itb10g21490, itb11g11990, itb12g17530, itb12g22240, itb12g26840, itb13g02150, itb13g04040, itb15g07200